Organism: Pseudarthrobacter psychrotolerans. Proteins placed by automatic annotation (unreviewed entries).

Sub-pathway: S-methyl-5-thio-alpha-D-ribose 1-phosphate from S-methyl-5'-thioadenosine (phosphorylase route)
Step 1 of 1: S-methyl-5'-thioadenosine phosphorylase (EC 2.4.2.28). Genes: mtnP (GU243_01260, A0A6P1NGI5)
  S-methyl-5'-thioadenosine + phosphate = 5-(methylsulfanyl)-alpha-D-ribose 1-phosphate + adenine [RHEA:11852]

Pathway: L-methionine biosynthesis via salvage pathway (amino-acid biosynthesis) in Pseudarthrobacter psychrotolerans.
